One subsystem of Path2Models BMID000000140718, a genome-scale metabolic model of Acidovorax citrulli (strain AAC00-1): 6 reactions.
The model assigns no subsystems; reactions are grouped by the KEGG pathway of their KEGG reaction, so a group may be only a fragment of its pathway. Arrows are two-way because the pipeline did not curate directions.

- H2O + 3-Hydroxy-5,9,17-trioxo-4,5:9,10-disecoandrosta-1(10),2-dien-4-oate <=> H(+) + 2-Hydroxy-cis-hex-2,4-dienoate + 9,17-dioxo-1,2,3,4,10,19-hexanorandrostan-5-oate in the intracellular. 4,5:9,10-diseco-3-hydroxy-5,9,17-trioxoandrosta-1(10),2-diene-4-oate hydrolase ( (2Z,4Z)-2-hydroxyhexa-2,4-dienoate-forming) (EC 3.7.1.17), no gene assigned.
- H(+) + 3-Hydroxy-5,9,17-trioxo-4,5:9,10-disecoandrosta-1(10),2-dien-4-oate <=> 3,4-dihydroxy-9,10-secoandrosta-1,3,5(10)-triene-9,17-dione + dioxygen in the intracellular. 3,4-Dihydroxy-9,10-secoandrosta-1,3,5(10)-triene-9,17-dione:oxygen 4,5-oxidoreductase (decyclizing) (EC 1.13.11.25), no gene assigned.
- H(+) + H2O + 3,4-dihydroxy-9,10-secoandrosta-1,3,5(10)-triene-9,17-dione + flavin mononucleotide <=> FMNH2 + dioxygen + 3-hydroxy-9,10-secoandrosta-1,3,5(10)-triene-9,17-dione in the intracellular. 3-hydroxy-9,10-secoandrosta-1,3,5(10)-triene-9,17-dione,FMNH2:oxygen oxidoreductase (EC 1.14.14.12), no gene assigned.
- 3-hydroxy-9,10-secoandrosta-1,3,5(10)-triene-9,17-dione <=> 9alpha-hydroxyandrosta-1,4-diene-3,17-dione in the intracellular. R09885, no gene assigned.
- H2O + 9alpha-hydroxyandrosta-1,4-diene-3,17-dione + NAD(+) <=> H(+) + NADH(2-) + androsta-1,4-diene-3,17-dione + dioxygen in the intracellular. androsta-1,4-diene-3,17-dione,NADH:oxygen oxidoreductase (9alpha-hydroxylating) (EC 1.14.13.142), no gene assigned.
- androstenedione + an oxidized electron acceptor <=> AH2 + androsta-1,4-diene-3,17-dione in the intracellular. androstenedione:acceptor Delta1-oxidoreductase (EC 1.3.99.4), no gene assigned.

Subsystem: Steroid degradation